Galactose metabolism in Canis familiaris
Subsystem of Path2Models BMID000000141291, a genome-scale metabolic model of Canis familiaris. It holds 26 reactions and 33 genes.
The model assigns no subsystems; reactions are grouped by the KEGG pathway of their KEGG reaction, so a group may be only a fragment of its pathway. Arrows are two-way because the pipeline did not curate directions.

1. alpha-D-Glucose 1-phosphate 1,6-phosphomutase, EC 5.4.2.10, 5.4.2.2, 5.4.2.5, 5.4.2.6, 5.4.2.8
   alpha-D-glucose 6-phosphate(2-) ⇌ alpha-D-glucose 1-phosphate(2-)  (intracellular)
   Genes: PGM2 or PGM1

2. UTP:alpha-D-glucose-1-phosphate uridylyltransferase, EC 2.7.7.9
   H(+) + diphosphate(3-) + UDP-D-glucose(2-) ⇌ H(+) + UTP (3-) + alpha-D-glucose 1-phosphate(2-)  (intracellular)
   Genes: UGP2

3. UDP-glucose:alpha-D-galactose-1-phosphate uridylyltransferase, EC 2.7.7.12
   alpha-D-galactose 1-phosphate(2-) + UDP-D-glucose(2-) ⇌ alpha-D-glucose 1-phosphate(2-) + UDP-alpha-D-galactose  (intracellular)
   Genes: GALT

4. UDP-galactose:D-glucose 4-beta-D-galactosyltransferase, EC 2.4.1.22
   H(+) + UDP + lactose ⇌ D-glucopyranose + UDP-alpha-D-galactose  (intracellular)
   Genes: LALBA or B4GALT1 or B4GALT2

5. sucrose glucohydrolase, EC 3.2.1.10, 3.2.1.20, 3.2.1.26, 3.2.1.48
   sucrose + H2O ⇌ beta-D-fructofuranose + D-glucopyranose  (intracellular)
   Genes: MGAM or MGAM2 or GAA or GANC or SI

6. melibiose galactohydrolase, EC 3.2.1.20, 3.2.1.22
   melibiose + H2O ⇌ D-glucopyranose + D-galactopyranose  (intracellular)
   Genes: GLA

7. R03634, EC 3.2.1.22
   raffinose + D-galactopyranose ⇌ stachyose + H2O  (intracellular)
   Genes: GLA

8. R05549, EC 3.2.1.22
   melibiose + D-galactopyranose ⇌ manninotriose + H2O  (intracellular)
   Genes: GLA

9. Raffinose galactohydrolase, EC 3.2.1.22
   H2O + raffinose ⇌ sucrose + D-galactopyranose  (intracellular)
   Genes: GLA

10. galactitol:NAD+ 1-oxidoreductase, EC 1.1.1.21
   H(+) + NADH(2-) + D-galactopyranose ⇌ galactitol + NAD(+)  (intracellular)
   Genes: AKR1B1

11. galactitol:NADP+ 1-oxidoreductase, EC 1.1.1.21
   H(+) + NADPH + D-galactopyranose ⇌ galactitol + NADP(+)  (intracellular)
   Genes: AKR1B1

12. Galactosylglycerol galactohydrolase, EC 3.2.1.22
   H2O + 3-beta-D-galactosyl-sn-glycerol ⇌ alditol + D-galactopyranose  (intracellular)
   Genes: GLA

13. Epimelibiose galactohydrolase, EC 3.2.1.22
   H2O + Epimelibiose ⇌ D-mannopyranose + D-galactopyranose  (intracellular)
   Genes: GLA

14. Melibiitol galactohydrolase, EC 3.2.1.22
   H2O + 1-O-β-D-glucopyranosyl-D-mannitol ⇌ D-glucitol + D-galactopyranose  (intracellular)
   Genes: GLA

15. 3-O-alpha-D-Galactosyl-1D-myo-inositol galactohydrolase, EC 3.2.1.22
   H2O + alpha-D-galactosyl-(1->3)-1D-myo-inositol ⇌ myo-inositol + D-galactopyranose  (intracellular)
   Genes: GLA

16. Lactose galactohydrolase, EC 3.2.1.108, 3.2.1.23
   H2O + lactose ⇌ D-galactopyranose + alpha-D-glucose  (intracellular)
   Genes: LCT or GLB1

17. ATP:alpha-D-glucose 6-phosphotransferase, EC 2.7.1.1, 2.7.1.2
   H(+) + alpha-D-glucose 6-phosphate(2-) + ADP ⇌ ATP + alpha-D-glucose  (intracellular)
   Genes: GCK or HK2 or HK1 or HKDC1 or HK3 or G6PC1 or ADPGK or G6PC2

18. alpha-D-Glucose 6-phosphate phosphohydrolase, EC 3.1.3.9
   H2O + alpha-D-glucose 6-phosphate(2-) ⇌ phosphate + alpha-D-glucose  (intracellular)
   Genes: G6PC1 or G6PC2 or HK2 or ADPGK or HK1 or HKDC1 or HK3 or GCK

19. ATP:D-galactose 1-phosphotransferase, EC 2.7.1.6
   H(+) + alpha-D-galactose 1-phosphate(2-) + ADP ⇌ ATP + D-galactopyranose  (intracellular)
   Genes: GALK1 or GALK2

20. UDP-glucose 4-epimerase, EC 5.1.3.2
   UDP-D-glucose(2-) ⇌ UDP-alpha-D-galactose  (intracellular)
   Genes: GALE

21. UTP:alpha-D-galactose-1-phosphate uridylyltransferase, EC 2.7.7.10
   H(+) + diphosphate(3-) + UDP-alpha-D-galactose ⇌ H(+) + UTP (3-) + alpha-D-galactose 1-phosphate(2-)  (intracellular)
   Genes: GALT

22. UTP:D-Tagatose 6-phosphate 1-phosphotransferase, EC 2.7.1.11
   2 H(+) + D-tagatose 1,6-bisphosphate + UDP ⇌ UTP (3-) + D-tagatofuranose 6-phosphate(2-)  (intracellular)
   Genes: PFKM or PFKP or PFKL

23. ATP:D-tagatose-6-phosphate 1-phosphotransferase, EC 2.7.1.11, 2.7.1.144, 2.7.1.145, 2.7.1.56
   H(+) + D-tagatose 1,6-bisphosphate + ADP ⇌ ATP + D-tagatofuranose 6-phosphate(2-)  (intracellular)
   Genes: PFKM or PFKP or PFKL

24. CTP:D-Tagatose 6-phosphate 1-phosphotransferase, EC 2.7.1.11
   2 H(+) + D-tagatose 1,6-bisphosphate + CDP ⇌ CTP(3-) + D-tagatofuranose 6-phosphate(2-)  (intracellular)
   Genes: PFKM or PFKP or PFKL

25. ITP:D-Tagatose 6-phosphate 1-phosphotransferase, EC 2.7.1.11
   2 H(+) + D-tagatose 1,6-bisphosphate + IDP ⇌ ITP(3-) + D-tagatofuranose 6-phosphate(2-)  (intracellular)
   Genes: PFKM or PFKP or PFKL

26. D-Galactonate hydro-lyase, EC 4.2.1.6
   D-galactonate ⇌ 2-dehydro-3-deoxy-D-galactonate + H2O  (intracellular)
   Genes: ACOT7 or LOC490770 or ACOT4

Genes: PGM2, PGM1, GCK, HK2, HK1, HKDC1, HK3, G6PC1, ADPGK, G6PC2, UGP2, GLA, PFKM, PFKP, PFKL, MGAM, MGAM2, GAA, GANC, SI, AKR1B1, LCT, GLB1, LALBA, B4GALT1, B4GALT2, GALE, GALT, GALK1, GALK2, ACOT7, LOC490770, ACOT4